A KEGG organism pathway
Organism: Mustela putorius furo (domestic ferret) (Eukaryotes > Animals > Mammals > Carnivora)
The steps and any description are KEGG's general ones. This genome's genes are matched to them by orthology.

Interactions and regulation (reference wiring, genes placed by orthology):
  SLC8A3/SLC8A2/SLC8A1 is linked to Sodium cation and Calcium cation (relation type not given).
  Calcium cation is linked to PLCD4/PLCD1/PLCD3 and MCU (relation type not given).
  PLCD4/PLCD1/PLCD3 is linked to ITPR1/ITPR2/ITPR3 via D-myo-Inositol 1,4,5-trisphosphate.
  PLCD4/PLCD1/PLCD3 is linked to PRKCA/PRKCB/PRKCG via Diacylglycerol.
  ITPR1/ITPR2/ITPR3 is linked to Calcium cation (relation type not given).
  PRKCA/PRKCB/PRKCG is linked to Calcium cation (relation type not given).
  CHRM1 group (CHRM1, CHRM3, CHRM5, ADRB2, GOT1L1, DRD1, HRH2, HTR4, HTR5A, HTR6, HTR7, ADORA2A, ADORA2B, DRD5, 101683966 [HTR5]) activates GNAS/GNAL/106003427 [GNAS].
  GNAS/GNAL/106003427 [GNAS] activates ADCY1 group (ADCY1, ADCY2, ADCY3, ADCY4, ADCY7, ADCY8, ADCY9).
  ADCY1 group is linked to PRKACA/PRKACB via 3',5'-Cyclic AMP.
  PRKACA/PRKACB inhibits PLN by phosphorylation.
  PLN inhibits ATP2A3/ATP2A1/ATP2A2.
  ATP2A3/ATP2A1/ATP2A2 is linked to Calcium cation (relation type not given).
  ATP2B2 group (ATP2B2, ATP2B1, ATP2B4, ATP2B3) is linked to Calcium cation (relation type not given).
  STIM1/STIM2 activates ORAI1/ORAI2/ORAI3.
  ORAI1/ORAI2/ORAI3 is linked to Calcium cation (relation type not given).
  MRLN/ARLN/ERLN inhibits ATP2A3/ATP2A1/ATP2A2.
  The complex of VDAC1/VDAC2/VDAC3 + PPIF + SLC25A6 group (SLC25A6, SLC25A5, SLC25A31, SLC25A4) is linked to Calcium cation (relation type not given).
  TNNC1/TNNC2 is linked to Calcium cation (relation type not given).
  CACNA1C group (CACNA1C, CACNA1D, CACNA1F, CACNA1S) is linked to Calcium cation (relation type not given).
  CACNA1C group activates RYR1/RYR2/RYR3.
  RYR1/RYR2/RYR3 is linked to Calcium cation (relation type not given).
  CACNA1A/CACNA1B/CACNA1E is linked to Calcium cation (relation type not given).
  CACNA1G/CACNA1H/CACNA1I is linked to Calcium cation (relation type not given).
  CHRNA7 group (CHRNA7, GRIN1, GRIN2A, GRIN2B, GRIN2C, GRIN2D, GRIN3A, GRIN3B, P2RX1, P2RX2, P2RX3, P2RX4, P2RX5, P2RX6, P2RX7) is linked to Calcium cation (relation type not given).
  HRC binds TRDN.
  HRC binds ATP2A3/ATP2A1/ATP2A2.
  PHKG1 group (PHKG1, PHKG2, PHKA2, PHKB, PHKA1) binds CALM3 group (CALM3, CALML4, CALM2, CALML6, CALM1, 101681170 [CALM], 101681446 [CALM]).
  CALM3 group activates MYLK3/MYLK2/MYLK4, PDE1A/PDE1B/PDE1C and ADCY1/ADCY3/ADCY8.
  CALM3 group is linked to Calcium cation (relation type not given).
  CALM3 group binds NOS1/NOS2/NOS3.
  PPP3CC group (PPP3CC, PPP3CB, PPP3CA, PPP3R2, PPP3R1) binds CALM3 group.
  PPP3CC group activates NFATC1 group (NFATC1, NFATC2, NFATC3, NFATC4) and TFEB by dephosphorylation.
  CAMK1D group (CAMK1D, CAMK1G, CAMK1, CAMK2D, CAMK2G, CAMK2A, CAMK2B, CAMK4) binds CALM3 group.
  EGF group (EGF, TGFA, PDGFA, PDGFB, PDGFD, PDGFC, FGF1, FGF2, FGF20, FGF18, FGF16, FGF4, FGF3, FGF9, FGF5, FGF10, FGF17, FGF6, FGF22, FGF7, FGF8, FGF19, FGF21, FGF23, VEGFA, VEGFB, VEGFC, VEGFD, NGF, HGF, MST1, GDNF) activates EGFR group (EGFR, ERBB2, ERBB3, ERBB4, PDGFRA, PDGFRB, FGFR1, FGFR2, FGFR3, FGFR4, FLT1, FLT4, KDR, NTRK1, NTRK2, NTRK3, MET, MST1R, RET).
  EGFR group activates PLCG1/PLCG2.
  PLCG1/PLCG2 is linked to ITPR1/ITPR2/ITPR3 via D-myo-Inositol 1,4,5-trisphosphate.
  PLCG1/PLCG2 is linked to PRKCA/PRKCB/PRKCG via Diacylglycerol.
  F2R group (F2R, BDKRB2, CHRM1, CHRM2, CHRM3, ADRA1A, ADRA1B, ADRA1D, HRH1, HTR2C, HTR2B, HTR2A, AGTR1, GRPR, CCKAR, CCKBR, CXCR4, EDNRA, EDNRB, NTSR1, TACR1, TACR2, TACR3, AVPR1A, AVPR1B, OXTR, LHCGR, PTGER1, PTGER3, PTGFR, TBXA2R, PTAFR, TRHR, CYSLTR1, CYSLTR2, GRM1, GRM5, 101673047 [TRHR]) activates GNAQ group (GNAQ, GNA11, GNA14, GNA15).
  GNAQ group activates PLCB2 group (PLCB2, PLCB1, PLCB4, PLCB3).
  PLCB2 group is linked to ITPR1/ITPR2/ITPR3 via D-myo-Inositol 1,4,5-trisphosphate.
  PLCB2 group is linked to PRKCA/PRKCB/PRKCG via Diacylglycerol.
  101690739 [TRAV]/101686008 [TRBV] activates PLCG1/PLCG2.
  PLCE1 is linked to ITPR1/ITPR2/ITPR3 via D-myo-Inositol 1,4,5-trisphosphate.
  PLCE1 is linked to PRKCA/PRKCB/PRKCG via Diacylglycerol.
  PLCE1 is linked to 3',5'-Cyclic AMP (relation type not given).
  PLCZ1 is linked to ITPR1/ITPR2/ITPR3 via D-myo-Inositol 1,4,5-trisphosphate.
  PLCZ1 is linked to PRKCA/PRKCB/PRKCG via Diacylglycerol.
  CASQ1/CASQ2 binds the complex of TRDN + ASPH + RYR1/RYR2/RYR3.
  PTK2B is linked to Calcium cation (relation type not given).
  CD38 is linked to RYR1/RYR2/RYR3 via Cyclic ADP-ribose.
  CD38 is linked to ATP and NADH (relation type not given).
  CD38 is linked to TPCN1/TPCN2 via Nicotinic acid adenine dinucleotide phosphate.
  TPCN1/TPCN2 is linked to Calcium cation (relation type not given).
  SPHK2/SPHK1 is linked to Sphingosine 1-phosphate (relation type not given).
  1-Phosphatidyl-1D-myo-inositol 3,5-bisphosphate is linked to TPCN1/TPCN2 and MCOLN1/MCOLN2 (relation type not given).
  MCOLN1/MCOLN2 is linked to Calcium cation (relation type not given).
  ITPKC/ITPKA/ITPKB is linked to Calcium cation (relation type not given).

Genes:
  CACNA1D (101669870): voltage-dependent L-type calcium channel subunit alpha-1D isoform X1 [K04851]
  PDE1A (101670093): calcium/calmodulin-dependent 3',5'-cyclic nucleotide phosphodiesterase 1A [K13755; EC 3.1.4.17]
  EDNRB (101670334): endothelin B receptor [K04198]
  PLCG2 (101670617): 1-phosphatidylinositol 4,5-bisphosphate phosphodiesterase gamma-2 [K05859; EC 3.1.4.11]
  HTR2C (101670625): 5-hydroxytryptamine receptor 2C [K04157]
  CAMK2D (101670702): calcium/calmodulin-dependent protein kinase type II subunit delta isoform X1 [K04515; EC 2.7.11.17]
  CHRM3 (101670723): muscarinic acetylcholine receptor M3 [K04131]
  TACR2 (101671182): substance-K receptor isoform X1 [K04223]
  TBXA2R (101671191): thromboxane A2 receptor [K04264]
  ADCY3 (101671296): adenylate cyclase type 3 isoform X1 [K08043; EC 4.6.1.1]
  VEGFC (101671328): vascular endothelial growth factor C [K05449]
  PHKA2 (101671344): phosphorylase b kinase regulatory subunit alpha, liver isoform [K07190]
  P2RX5 (101671348): P2X purinoceptor 5 isoform X1 [K05219]
  FGF19 (101671349): fibroblast growth factor 19 [K22603]
  PRKCG (101671536): protein kinase C gamma type [K19663; EC 2.7.11.13]
  FGF20 (101671736): fibroblast growth factor 20 [K04358]
  FGF2 (101671799): fibroblast growth factor 2 isoform X2 [K18497]
  GOT1L1 (101671853): adrenergic receptor beta-3 [K04143]
  GRIN2A (101672107): glutamate receptor ionotropic, NMDA 2A isoform X1 [K05209]
  P2RX2 (101672150): P2X purinoceptor 2 [K05216]
  VEGFD (101672160): vascular endothelial growth factor D [K05449]
  FGF18 (101672634): fibroblast growth factor 18 [K04358]
  NFATC2 (101672676): nuclear factor of activated T-cells, cytoplasmic 2 isoform X1 [K17332]
  MCOLN1 (101672689): mucolipin-1 isoform X1 [K04992]
  ERBB4 (101672764): receptor tyrosine-protein kinase erbB-4 isoform X1 [K05085; EC 2.7.10.1]
  SPHK2 (101672769): sphingosine kinase 2 isoform X1 [K04718; EC 2.7.1.91]
  RYR1 (101672983): ryanodine receptor 1 [K04961]
  NFATC1 (101673044): nuclear factor of activated T-cells, cytoplasmic 1 isoform X1 [K04446]
  101673047: thyrotropin-releasing hormone receptor [K04282]
  CACNA1B (101673094): voltage-dependent N-type calcium channel subunit alpha-1B isoform X2 [K04849]
  GNA14 (101673258): guanine nucleotide-binding protein subunit alpha-14 [K04636]
  MYLK3 (101673442): myosin light chain kinase 3 isoform X1 [K00907; EC 2.7.11.18]
  PHKG1 (101673513): phosphorylase b kinase gamma catalytic chain, skeletal muscle/heart isoform isoform X1 [K00871; EC 2.7.11.19]
  NOS3 (101673532): nitric oxide synthase, endothelial isoform X1 [K13242; EC 1.14.13.39]
  MYLK2 (101673644): myosin light chain kinase 2, skeletal/cardiac muscle [K00907; EC 2.7.11.18]
  PLCB2 (101673753): 1-phosphatidylinositol 4,5-bisphosphate phosphodiesterase beta-2 isoform X1 [K05858; EC 3.1.4.11]
  P2RX1 (101673873): P2X purinoceptor 1 [K05215]
  FGF16 (101673953): fibroblast growth factor 16 [K04358]
  NFATC4 (101674042): nuclear factor of activated T-cells, cytoplasmic 4 isoform X2 [K17334]
  FLT4 (101674061): vascular endothelial growth factor receptor 3 isoform X8 [K05097; EC 2.7.10.1]
  GNAQ (101674115): guanine nucleotide-binding protein G(q) subunit alpha isoform X1 [K04634]
  ATP2A3 (101674156): sarcoplasmic/endoplasmic reticulum calcium ATPase 3 isoform X1 [K05853; EC 7.2.2.10]
  NTRK2 (101674211): BDNF/NT-3 growth factors receptor isoform X1 [K04360; EC 2.7.10.1]
  VDAC2 (101674296): voltage-dependent anion-selective channel protein 2 isoform X1 [K15040]
  TRHR (101674583): thyrotropin-releasing hormone receptor [K04282]
  CACNA1A (101674676): voltage-dependent P/Q-type calcium channel subunit alpha-1A [K04344]
  GRIN2C (101674678): glutamate receptor ionotropic, NMDA 2C [K05211]
  STIM1 (101674771): stromal interaction molecule 1 isoform X1 [K16059]
  CALM3 (101674862): calmodulin [K02183]
  ADCY2 (101674868): LOW QUALITY PROTEIN: adenylate cyclase type 2 [K08042; EC 4.6.1.1]
  CALML4 (101674924): LOW QUALITY PROTEIN: calmodulin-like protein 4 [K02183]
  ADRA1B (101675037): alpha-1B adrenergic receptor [K04136]
  HTR7 (101675184): 5-hydroxytryptamine receptor 7 isoform X2 [K04163]
  CXCR4 (101675302): C-X-C chemokine receptor type 4 [K04189]
  PPP3R2 (101675380): calcineurin subunit B type 2 [K06268]
  TACR3 (101675381): neuromedin-K receptor [K04224]
  FGF4 (101675530): fibroblast growth factor 4 [K04358]
  MET (101675655): hepatocyte growth factor receptor isoform X1 [K05099; EC 2.7.10.1]
  GRIN3A (101675686): glutamate receptor ionotropic, NMDA 3A isoform X1 [K05213]
  MST1 (101675748): hepatocyte growth factor-like protein isoform X1 [K23441]
  AVPR1B (101675828): vasopressin V1b receptor [K04227]
  FGF3 (101675837): fibroblast growth factor 3 [K04358]
  PPP3CC (101675854): serine/threonine-protein phosphatase 2B catalytic subunit gamma isoform isoform X1 [K04348; EC 3.1.3.16]
  VEGFA (101675945): vascular endothelial growth factor A [K05448]
  PPP3CB (101675984): serine/threonine-protein phosphatase 2B catalytic subunit beta isoform isoform X1 [K04348; EC 3.1.3.16]
  FGF9 (101675997): fibroblast growth factor 9 [K04358]
  PPIF (101676150): peptidyl-prolyl cis-trans isomerase F, mitochondrial [K09565; EC 5.2.1.8]
  KDR (101676197): vascular endothelial growth factor receptor 2 isoform X2 [K05098; EC 2.7.10.1]
  ADCY4 (101676211): adenylate cyclase type 4 isoform X1 [K08044; EC 4.6.1.1]
  NTRK3 (101676243): NT-3 growth factor receptor [K05101; EC 2.7.10.1]
  NFATC3 (101676370): nuclear factor of activated T-cells, cytoplasmic 3 isoform X1 [K17333]
  PTGER3 (101676745): prostaglandin E2 receptor EP3 subtype isoform X1 [K04260]
  PDGFB (101676758): platelet-derived growth factor subunit B isoform X1 [K17386]
  GRPR (101676816): gastrin-releasing peptide receptor [K04169]
  GDNF (101676827): glial cell line-derived neurotrophic factor isoform X1 [K05452]
  ADCY1 (101676834): adenylate cyclase type 1 isoform X1 [K08041; EC 4.6.1.1]
  HTR2B (101676981): 5-hydroxytryptamine receptor 2B isoform X1 [K04157]
  PHKB (101677051): phosphorylase b kinase regulatory subunit beta isoform X2 [K07190]
  CACNA1E (101677543): voltage-dependent R-type calcium channel subunit alpha-1E [K04852]
  RYR2 (101677570): ryanodine receptor 2 isoform X1 [K04962]
  HGF (101677610): hepatocyte growth factor isoform X1 [K05460]
  ITPR1 (101677799): inositol 1,4,5-trisphosphate receptor type 1 isoform X1 [K04958]
  CAMK4 (101677801): calcium/calmodulin-dependent protein kinase type IV [K05869; EC 2.7.11.17]
  GRIN3B (101678250): glutamate receptor ionotropic, NMDA 3B [K05214]
  PLCB1 (101678347): 1-phosphatidylinositol 4,5-bisphosphate phosphodiesterase beta-1 isoform X2 [K05858; EC 3.1.4.11]
  PLCD4 (101678402): 1-phosphatidylinositol 4,5-bisphosphate phosphodiesterase delta-4 [K05857; EC 3.1.4.11]
  ADORA2A (101678612): adenosine receptor A2a [K04266]
  CAMK1D (101678852): calcium/calmodulin-dependent protein kinase type 1D isoform X1 [K08794; EC 2.7.11.17]
  PTGER1 (101678938): prostaglandin E2 receptor EP1 subtype [K04258]
  MCU (101679131): calcium uniporter protein, mitochondrial isoform X1 [K20858]
  PRKCA (101679339): protein kinase C alpha type isoform X1 [K02677; EC 2.7.11.13]
  PLCB4 (101679345): 1-phosphatidylinositol 4,5-bisphosphate phosphodiesterase beta-4 isoform X1 [K05858; EC 3.1.4.11]
  VDAC1 (101679422): voltage-dependent anion-selective channel protein 1 [K05862]
  CHRM5 (101679448): muscarinic acetylcholine receptor M5 [K04133]
  STIM2 (101679505): stromal interaction molecule 2 isoform X1 [K18196]
  RYR3 (101679745): ryanodine receptor 3 isoform X1 [K04963]
  CACNA1C (101679746): voltage-dependent L-type calcium channel subunit alpha-1C isoform X10 [K04850]
  CASQ1 (101679757): calsequestrin-1 [K23468]
  ERBB3 (101680042): receptor tyrosine-protein kinase erbB-3 [K05084; EC 2.7.10.1]
  ITPKC (101680162): inositol-trisphosphate 3-kinase C [K00911; EC 2.7.1.127]
  TNNC1 (101680196): troponin C, slow skeletal and cardiac muscles [K05865]
  PRKCB (101680372): protein kinase C beta type isoform X1 [K19662; EC 2.7.11.13]
  ADORA2B (101680379): adenosine receptor A2b [K04267]
  HTR6 (101680621): 5-hydroxytryptamine receptor 6 isoform X1 [K04162]
  SLC8A3 (101680809): sodium/calcium exchanger 3 isoform X1 [K05849]
  FGF5 (101680871): fibroblast growth factor 5 [K04358]
  ADRA1D (101680940): alpha-1D adrenergic receptor [K04137]
  ADCY9 (101680942): adenylate cyclase type 9 [K08049; EC 4.6.1.1]
  FGF10 (101681080): fibroblast growth factor 10 [K04358]
  CAMK2G (101681123): calcium/calmodulin-dependent protein kinase type II subunit gamma isoform X1 [K04515; EC 2.7.11.17]
  GNA11 (101681131): guanine nucleotide-binding protein subunit alpha-11 [K04635]
  101681170: calmodulin-like [K02183]
  CCKAR (101681283): cholecystokinin receptor type A [K04194]
  CHRM1 (101681312): muscarinic acetylcholine receptor M1 [K04129]
  ORAI3 (101681327): protein orai-3 [K16058]
  P2RX6 (101681381): P2X purinoceptor 6 isoform X2 [K05221]
  MYLK4 (101681427): myosin light chain kinase family member 4 isoform X2 [K00907; EC 2.7.11.18]
  CHRNA7 (101681443): neuronal acetylcholine receptor subunit alpha-7 [K04809]
  101681446: calmodulin-like protein 3 [K02183]
  HRC (101681667): sarcoplasmic reticulum histidine-rich calcium-binding protein [K23450]
  CACNA1I (101681756): voltage-dependent T-type calcium channel subunit alpha-1I [K04856]
  PRKACA (101681986): cAMP-dependent protein kinase catalytic subunit alpha isoform X1 [K04345; EC 2.7.11.11]
  CCKBR (101682307): gastrin/cholecystokinin type B receptor isoform X1 [K04195]
  PLN (101682416): cardiac phospholamban [K05852]
  FGF17 (101682419): fibroblast growth factor 17 isoform X1 [K04358]
  PPP3CA (101682554): serine/threonine-protein phosphatase 2B catalytic subunit alpha isoform isoform X1 [K04348; EC 3.1.3.16]
  RET (101682563): proto-oncogene tyrosine-protein kinase receptor Ret [K05126; EC 2.7.10.1]
  TPCN1 (101682776): two pore calcium channel protein 1 isoform X1 [K16896]
  CAMK2A (101682911): calcium/calmodulin-dependent protein kinase type II subunit alpha isoform X1 [K04515; EC 2.7.11.17]
  EGF (101682951): LOW QUALITY PROTEIN: pro-epidermal growth factor [K04357]
  PHKG2 (101682961): phosphorylase b kinase gamma catalytic chain, liver/testis isoform isoform X1 [K00871; EC 2.7.11.19]
  ASPH (101683071): LOW QUALITY PROTEIN: aspartyl/asparaginyl beta-hydroxylase [K00476; EC 1.14.11.16]
  GRIN2B (101683074): glutamate receptor ionotropic, NMDA 2B [K05210]
  TNNC2 (101683134): troponin C, skeletal muscle [K12042]
  FGF6 (101683168): fibroblast growth factor 6 [K04358]
  ATP2B2 (101683196): plasma membrane calcium-transporting ATPase 2 isoform X1 [K05850; EC 7.2.2.10]
  GRM5 (101683208): metabotropic glutamate receptor 5 [K04604]
  FGFR2 (101683248): fibroblast growth factor receptor 2 isoform X1 [K05093; EC 2.7.10.1]
  HRH2 (101683393): histamine H2 receptor isoform X1 [K04150]
  FGF23 (101683475): fibroblast growth factor 23 [K22428]
  GRIN1 (101683487): glutamate receptor ionotropic, NMDA 1 isoform X1 [K05208]
  CALM2 (101683659): calmodulin [K02183]
  SLC25A6 (101683729): ADP/ATP translocase 3 [K05863]
  PDE1B (101683760): calcium/calmodulin-dependent 3',5'-cyclic nucleotide phosphodiesterase 1B isoform X1 [K13755; EC 3.1.4.17]
  101683966: 5-hydroxytryptamine receptor 5 [K04161]
  NTSR1 (101684065): neurotensin receptor type 1 [K04211]
  ITPR2 (101684131): inositol 1,4,5-trisphosphate receptor type 2 [K04959]
  ADCY7 (101684190): adenylate cyclase type 7 isoform X1 [K08047; EC 4.6.1.1]
  PDGFA (101684232): platelet-derived growth factor subunit A isoform X1 [K04359]
  NTRK1 (101684239): high affinity nerve growth factor receptor [K03176; EC 2.7.10.1]
  PDGFRB (101684361): platelet-derived growth factor receptor beta isoform X1 [K05089; EC 2.7.10.1]
  PDGFRA (101684479): platelet-derived growth factor receptor alpha [K04363; EC 2.7.10.1]
  CAMK2B (101684734): calcium/calmodulin-dependent protein kinase type II subunit beta isoform X2 [K04515; EC 2.7.11.17]
  TRDN (101684741): triadin [K23449]
  OXTR (101685126): oxytocin receptor [K04229]
  CD38 (101685175): ADP-ribosyl cyclase/cyclic ADP-ribose hydrolase 1 [K01242; EC 3.2.2.6, 2.4.99.20]
  P2RX3 (101685193): P2X purinoceptor 3 [K05217]
  HRH1 (101685230): histamine H1 receptor isoform X1 [K04149]
  PLCG1 (101685356): 1-phosphatidylinositol 4,5-bisphosphate phosphodiesterase gamma-1 isoform X1 [K01116; EC 3.1.4.11]
  MCOLN2 (101685390): mucolipin-2 isoform X1 [K04993]
  ADRA1A (101685495): alpha-1A adrenergic receptor isoform X1 [K04135]
  DRD1 (101685627): D(1A) dopamine receptor [K04144]
  EGFR (101685824): epidermal growth factor receptor [K04361; EC 2.7.10.1]
  AGTR1 (101685981): type-1 angiotensin II receptor [K04166]
  101686008: T-cell receptor beta chain V region [K10785]
  PLCD1 (101686107): 1-phosphatidylinositol 4,5-bisphosphate phosphodiesterase delta-1 isoform X1 [K05857; EC 3.1.4.11]
  PTAFR (101686129): platelet-activating factor receptor [K04279]
  TACR1 (101686132): substance-P receptor isoform X1 [K04222]
  ATP2B1 (101686157): plasma membrane calcium-transporting ATPase 1 isoform X1 [K05850; EC 7.2.2.10]
  GRM1 (101686929): metabotropic glutamate receptor 1 isoform X1 [K04603]
  PDGFD (101686980): platelet-derived growth factor D isoform X1 [K05450]
  GNAL (101687077): guanine nucleotide-binding protein G(olf) subunit alpha [K04633]
  EDNRA (101687245): endothelin-1 receptor [K04197]
  GNA15 (101687308): guanine nucleotide-binding protein subunit alpha-15 [K04637]
  HTR2A (101687530): 5-hydroxytryptamine receptor 2A [K04157]
  PLCB3 (101687768): 1-phosphatidylinositol 4,5-bisphosphate phosphodiesterase beta-3 [K05858; EC 3.1.4.11]
  VDAC3 (101687790): voltage-dependent anion-selective channel protein 3 isoform X1 [K15041]
  SLC8A2 (101687861): sodium/calcium exchanger 2 [K05849]
  ITPR3 (101688102): inositol 1,4,5-trisphosphate receptor type 3 [K04960]
  ATP2B4 (101688195): plasma membrane calcium-transporting ATPase 4 isoform X1 [K05850; EC 7.2.2.10]
  CACNA1S (101688476): voltage-dependent L-type calcium channel subunit alpha-1S isoform X1 [K04857]
  ATP2A1 (101688541): sarcoplasmic/endoplasmic reticulum calcium ATPase 1 isoform X1 [K05853; EC 7.2.2.10]
  PTK2B (101688546): protein-tyrosine kinase 2-beta isoform X1 [K05871; EC 2.7.10.2]
  ITPKA (101688646): inositol-trisphosphate 3-kinase A [K00911; EC 2.7.1.127]
  SPHK1 (101688732): sphingosine kinase 1 isoform X1 [K04718; EC 2.7.1.91]
  PPP3R1 (101688800): calcineurin subunit B type 1 [K06268]
  CALML6 (101688912): calmodulin-like protein 6 isoform X1 [K02183]
  SLC25A5 (101688977): ADP/ATP translocase 2 [K05863]
  SLC25A31 (101689099): ADP/ATP translocase 4 [K05863]
  CACNA1F (101689134): voltage-dependent L-type calcium channel subunit alpha-1F isoform X1 [K04853]
  CAMK1G (101689208): calcium/calmodulin-dependent protein kinase type 1G isoform X1 [K08794; EC 2.7.11.17]
  FLT1 (101689297): vascular endothelial growth factor receptor 1 [K05096; EC 2.7.10.1]
  PLCE1 (101689486): 1-phosphatidylinositol 4,5-bisphosphate phosphodiesterase epsilon-1 isoform X2 [K05860; EC 3.1.4.11]
  CHRM2 (101689541): muscarinic acetylcholine receptor M2 isoform X2 [K04130]
  P2RX7 (101689701): P2X purinoceptor 7 [K05220]
  FGF22 (101689712): fibroblast growth factor 22 isoform X2 [K04358]
  PDE1C (101689839): calcium/calmodulin-dependent 3',5'-cyclic nucleotide phosphodiesterase 1C isoform X1 [K13755; EC 3.1.4.17]
  FGF1 (101689861): fibroblast growth factor 1 [K18496]
  ORAI1 (101689903): calcium release-activated calcium channel protein 1 isoform X1 [K16056]
  ITPKB (101689936): inositol-trisphosphate 3-kinase B [K00911; EC 2.7.1.127]
  TGFA (101690038): protransforming growth factor alpha [K08774]
  F2R (101690321): proteinase-activated receptor 1 [K03914]
  ATP2A2 (101690442): sarcoplasmic/endoplasmic reticulum calcium ATPase 2 [K05853; EC 7.2.2.10]
  P2RX4 (101690444): P2X purinoceptor 4 [K05218]
  101690739: T cell receptor alpha chain V region [K10784]
  FGF7 (101690825): fibroblast growth factor 7 isoform X1 [K04358]
  TPCN2 (101690957): two pore calcium channel protein 2 isoform X9 [K14077]
  FGFR1 (101691149): fibroblast growth factor receptor 1 isoform X1 [K04362; EC 2.7.10.1]
  CALM1 (101691254): calmodulin [K02183]
  PLCD3 (101691391): 1-phosphatidylinositol 4,5-bisphosphate phosphodiesterase delta-3 isoform X1 [K05857; EC 3.1.4.11]
  HTR5A (101691459): 5-hydroxytryptamine receptor 5A [K04161]
  ARLN (101691562): uncharacterized protein C4orf3 homolog [K26467]
  FGFR3 (101691659): fibroblast growth factor receptor 3 isoform X10 [K05094; EC 2.7.10.1]
  VEGFB (101691743): vascular endothelial growth factor B isoform X1 [K16858]
  GRIN2D (101691917): glutamate receptor ionotropic, NMDA 2D [K05212]
  ORAI2 (101692081): protein orai-2 [K16057]
  PHKA1 (101692150): phosphorylase b kinase regulatory subunit alpha, skeletal muscle isoform isoform X1 [K07190]
  CACNA1G (101692386): voltage-dependent T-type calcium channel subunit alpha-1G isoform X1 [K04854]
  PRKACB (101692436): cAMP-dependent protein kinase catalytic subunit beta isoform X1 [K04345; EC 2.7.11.11]
  NOS1 (101692439): nitric oxide synthase, brain isoform X1 [K13240; EC 1.14.13.39]
  BDKRB2 (101692447): B2 bradykinin receptor isoform X1 [K03915]
  CASQ2 (101692498): calsequestrin-2 [K23445]
  CACNA1H (101692508): voltage-dependent T-type calcium channel subunit alpha-1H [K04855]
  LHCGR (101692518): lutropin-choriogonadotropic hormone receptor isoform X1 [K04248]
  DRD5 (101692594): D(1B) dopamine receptor [K05840]
  AVPR1A (101692668): vasopressin V1a receptor [K04226]
  ATP2B3 (101692722): plasma membrane calcium-transporting ATPase 3 isoform X1 [K05850; EC 7.2.2.10]
  FGFR4 (101692938): fibroblast growth factor receptor 4 [K05095; EC 2.7.10.1]
  PTGFR (101693029): prostaglandin F2-alpha receptor [K04262]
  ERBB2 (101693248): receptor tyrosine-protein kinase erbB-2 [K05083; EC 2.7.10.1]
  MST1R (101693327): macrophage-stimulating protein receptor isoform X1 [K05100; EC 2.7.10.1]
  FGF21 (101693424): fibroblast growth factor 21 [K22429]
  CAMK1 (101693787): calcium/calmodulin-dependent protein kinase type 1 [K08794; EC 2.7.11.17]
  TFEB (101693795): transcription factor EB [K15590]
  PLCZ1 (101693846): 1-phosphatidylinositol 4,5-bisphosphate phosphodiesterase zeta-1 isoform X1 [K05861; EC 3.1.4.11]
  SLC8A1 (101693907): sodium/calcium exchanger 1 isoform X1 [K05849]
  PDGFC (101693911): platelet-derived growth factor C isoform X1 [K05450]
  FGF8 (101693913): fibroblast growth factor 8 [K04358]
  ADCY8 (101693988): adenylate cyclase type 8 isoform X1 [K08048; EC 4.6.1.1]
  NGF (101694006): beta-nerve growth factor [K02582]
  GNAS (101694142): guanine nucleotide-binding protein G(s) subunit alpha [K04632]
  ADRB2 (101694145): beta-2 adrenergic receptor [K04142]
  CYSLTR1 (101694209): cysteinyl leukotriene receptor 1 [K04322]
  HTR4 (101694421): 5-hydroxytryptamine receptor 4 isoform X2 [K04160]
  NOS2 (101694448): nitric oxide synthase, inducible isoform X1 [K13241; EC 1.14.13.39]
  SLC25A4 (101694615): ADP/ATP translocase 1 [K05863]
  106003427: guanine nucleotide-binding protein G(s) subunit alpha [K04632]
  CYSLTR2 (106003971): LOW QUALITY PROTEIN: cysteinyl leukotriene receptor 2 [K04323]
  ERLN (106005450): small integral membrane protein 6 [K26468]
  MRLN (106007147): myoregulin [K22643]

Compounds on the reference map, across all species:
ATP; NADH; Calcium cation; Diacylglycerol; 3',5'-Cyclic AMP; D-myo-Inositol 1,4,5-trisphosphate; Sodium cation; Sphingosine 1-phosphate; 1-Phosphatidyl-1D-myo-inositol 3,5-bisphosphate; Cyclic ADP-ribose; Nicotinic acid adenine dinucleotide phosphate

Name of this pathway: Calcium signaling pathway - Mustela putorius furo (domestic ferret)
KEGG pathway mpuf04020
Class: Environmental Information Processing > Signal transduction

Ca2+ that enters the cell from the outside is a principal source of signal Ca2+. Entry of Ca2+ is driven by the presence of a large electrochemical gradient across the plasma membrane. Cells use this external source of signal Ca2+ by activating various entry channels with widely different properties. The voltage-operated channels (VOCs) are found in excitable cells and generate the rapid Ca2+ fluxes that control fast cellular processes. There are many other Ca2+-entry channels, such as the receptor-operated channels (ROCs), for example the NMDA (N-methyl-D-aspartate) receptors (NMDARs) that respond to glutamate. There also are second-messenger-operated channels (SMOCs) and store-operated channels (SOCs). The other principal source of Ca2+ for signalling is the internal stores that are located primarily in the endoplasmic/sarcoplasmic reticulum (ER/SR), in which inositol-1,4,5-trisphosphate receptors (IP3Rs) or ryanodine receptors (RYRs) regulate the release of Ca2+. The principal activator of these channels is Ca2+ itself and this process of Ca2+-induced Ca2+ release is central to the mechanism of Ca2+ signalling. Various second messengers or modulators also control the release of Ca2+. IP3, which is generated by pathways using different isoforms of phospholipase C (PLCbeta, delta, epsilon, gamma and zeta), regulates the IP3Rs. Cyclic ADP-ribose (cADPR) releases Ca2+ via RYRs. Nicotinic acid adenine dinucleotide phosphate (NAADP) may activate a distinct Ca2+ release mechanism on separate acidic Ca2+ stores. Ca2+ release via the NAADP-sensitive mechanism may also feedback onto either RYRs or IP3Rs. cADPR and NAADP are generated by CD38. This enzyme might be sensitive to the cellular metabolism, as ATP and NADH inhibit it. The influx of Ca2+ from the environment or release from internal stores causes a very rapid and dramatic increase in cytoplasmic calcium concentration, which has been widely exploited for signal transduction. Some proteins, such as troponin C (TnC) involved in muscle contraction, directly bind to and sense Ca2+. However, in other cases Ca2+ is sensed through intermediate calcium sensors such as calmodulin (CALM).

Related pathways:
  MAPK signaling pathway; Phosphatidylinositol signaling system; Apoptosis; Long-term potentiation; Long-term depression
